2060067.5 (emmamglass/ProbioticsAndWomensHealth): Glutathione metabolism
Organism: Chimaeribacter californicus
15 reactions and 20 genes.
The model file names no subsystems; reactions are grouped by the subsystem or pathway that their identifiers have in BiGG, VMH, KEGG or MetaCyc, so a group may be only a fragment of its pathway.
Gene identifiers with a prefix, such as bph:Bphy_4543, appear to be sequence matches in KEGG and can belong to other species.

reaction | equation | compartment | EC | gene rule | PMID
rxn11997_c: (5-Glutamyl)-peptide:amino-acid 5-glutamyltransferase | R-S-Glutathione + H2O <=> R-S-Cysteinylglycine + L-Glutamate | cytosol | 2.3.2.2 | bph:Bphy_4543 or eame:GXP68_04400 or bxe:Bxe_B1050 | -
rxn33431_c: Glutathione Gamma-Glutamylaminopeptidase | H2O + GSH <=> L-Glutamate + Cys-Gly | cytosol | 2.3.2.2, 3.4.19.13 | bph:Bphy_4543 or eame:GXP68_04400 or bxe:Bxe_B1050 | -
rxn30590_c: 5-OXOPROLINASE-(ATP-HYDROLYSING)-RXN | 5-Oxoproline + 2 H2O + ATP <=> ADP + Phosphate + L-Glutamate + H+ | cytosol | 3.5.2.9 | bof:FQV39_20740 | -
rxn27893_c: Gamma-Glutamylcysteine Synthetase | ATP + L-Glutamate + L-Cysteine => ADP + Phosphate + H+ + gamma-Glutamylcysteine | cytosol | 6.3.2.2 | srl:SOD_c07180 or fra:Francci3_2911 | -
rxn01981_c: (5-L-Glutamyl)-L-amino-acid 5-glutamyltransferase (cyclizing) | gamma-Glutamylcysteine => L-Cysteine + 5-Oxoproline | cytosol | 2.3.2.4 | acp:A2cp1_4170 | -
rxn32991_c: L-cysteinylglycine dipeptidase | H2O + Cys-Gly <=> Glycine + L-Cysteine | cytosol | 3.4.11.1, 3.4.11.2, 3.4.11.23 | sfw:WN53_17945 or sply:Q5A_019145 or tid:Thein_1728 or nco:AAW31_09975 or yey:Y11_21321 or raq:Rahaq2_3986 or meg:DKB62_06195 | -
rxn31689_c: Cytosol Aminopeptidase | H2O + R-S-Cysteinylglycine <=> R-S-Alanine + Glycine | cytosol | 3.4.11.1, 3.4.11.2, 3.4.11.23 | sfw:WN53_17945 or sply:Q5A_019145 or tid:Thein_1728 or nco:AAW31_09975 or yey:Y11_21321 or raq:Rahaq2_3986 or meg:DKB62_06195 | -
rxn27892_c: Glutathione Synthase | ATP + Glycine + gamma-Glutamylcysteine => ADP + Phosphate + GSH + H+ | cytosol | 6.3.2.3 | ypi:YpsIP31758_0836 | -
rxn05952_c: Glutathione:L-Amino-Acid 5-Glutamyltransferase | L-Amino acid + GSH <=> (5-L-Glutamyl)-L-amino acid + Cys-Gly | cytosol | 2.3.2.2 | bph:Bphy_4543 or eame:GXP68_04400 or bxe:Bxe_B1050 | -
rxn06472_c: (5-L-Glutamyl)-L-amino-acid 5-glutamyltransferase (cyclizing) | (5-L-Glutamyl)-L-amino acid <=> 5-Oxoproline + L-Amino acid | cytosol | 2.3.2.4 | acp:A2cp1_4170 | -
rxn33349_c: GLUTATHIONE PEROXIDASE 6 | H2O2 + 2 GSH => 2 H2O + Oxidized glutathione | cytosol | 1.11.1.9 | cwe:CO701_13840 or raq:Rahaq2_2855 | -
rxn32133_c: Glutathione Reductase (Nadph) | NADPH + H+ + Oxidized glutathione <=> NADP + 2 GSH | cytosol | 1.6.4.2, 1.8.1.7 | slq:M495_23720 | -
rxn01403_c: gamma-L-Glutamyl-L-cysteinyl-glycine:spermidine ligase (ADP-forming) | Spermidine + ATP + GSH => Glutathionylspermidine + ADP + Phosphate + H+ | cytosol | 6.3.1.8, 6.3.1.9 | orb:IPMB12_02005 | -
rxn01404_c: gamma-L-Glutamyl-L-cysteinyl-glycine:spermidine amidase | H2O + Glutathionylspermidine <=> GSH + Spermidine | cytosol | 3.5.1.-, 3.5.1.78 | orb:IPMB12_02005 | -
rxn33806_c: Isocitrate Dehydrogenase (Nadp+) | NADP + Isocitrate => NADPH + CO2 + 2-Oxoglutarate | cytosol | 1.1.1.42 | rox:BV494_09535 | -

Genes: bph:Bphy_4543, eame:GXP68_04400, bxe:Bxe_B1050, cwe:CO701_13840, raq:Rahaq2_2855, bof:FQV39_20740, orb:IPMB12_02005, acp:A2cp1_4170, sfw:WN53_17945, sply:Q5A_019145, tid:Thein_1728, nco:AAW31_09975, yey:Y11_21321, raq:Rahaq2_3986, meg:DKB62_06195, srl:SOD_c07180, fra:Francci3_2911, slq:M495_23720, ypi:YpsIP31758_0836, rox:BV494_09535